KBase model GCF_000022045.1: Peptidoglycan biosynthesis
Organism: Cyanothece sp. PCC 7425
7 reactions and 5 genes.
The model file names no subsystems; reactions are grouped by the subsystem or pathway that their identifiers have in BiGG, VMH, KEGG or MetaCyc, so a group may be only a fragment of its pathway.

- H2O + Bactoprenyl diphosphate → Phosphate + 2 H+ + Undecaprenylphosphate in the cytosol. Undecaprenyl-diphosphate phosphohydrolase (EC 3.6.1.27), encoded by CYAN7425_RS16365.
- Undecaprenylphosphate + UDPMurAc(oyl-L-Ala-D-gamma-Glu-L-Lys-D-Ala-D-Ala) ⇌ UMP + MurAc(oyl-L-Ala-D-gamma-Glu-L-Lys-D-Ala-D-Ala)-diphospho- undecaprenol in the cytosol. UDPMurAc(oyl-L-Ala-D-gamma-Glu-L-Lys-D-Ala-D-Ala):undecaprenyl-phosphate phospho-N-acetylmuramoyl-pentapeptide-transferase (EC 2.7.8.13), encoded by CYAN7425_RS18085.
- Undecaprenylphosphate + UDP-N-acetylmuramoyl-L-alanyl-D-glutamyl-6-carboxy-L-lysyl-D-alanyl- D-alanine ⇌ UMP + Undecaprenyl-diphospho-N-acetylmuramoyl-L-alanyl-D-glutamyl-meso-2-6-diaminopimeloyl-D-alanyl-D-alanine in the cytosol. UDP-N-acetylmuramoyl-L-alanyl-gamma-D-glutamyl-meso-2,6-diaminopimeloyl-D-alanyl-D-alanine:undecaprenyl-phosphate phospho-N-acetylmuramoyl-pentapeptide-transferase (EC 2.7.8.13), encoded by CYAN7425_RS18085.
- UDP-N-acetylglucosamine + Undecaprenyl-diphospho-N-acetylmuramoyl-L-alanyl-D-glutamyl-meso-2-6-diaminopimeloyl-D-alanyl-D-alanine ⇌ UDP + Undecaprenyl-diphospho-N-acetylmuramoyl--N-acetylglucosamine-L-ala-D-glu-meso-2-6-diaminopimeloyl-D-ala-D-ala in the cytosol. UDP-N-acetyl-D-glucosamine:undecaprenyl-diphospho-N-acetylmuramoyl-L-alanyl-gamma-D-glutamyl-meso-2,6-diaminopimeloyl-D-alanyl-D-alanine 4-beta-N-acetylglucosaminlytransferase (EC 2.4.1.227), encoded by CYAN7425_RS05215.
- ATP + NH3 + Undecaprenyl-diphospho-N-acetylmuramoyl--N-acetylglucosamine-L-ala-D-glu-meso-2-6-diaminopimeloyl-D-ala-D-ala → ADP + Phosphate + H+ + Undecaprenyl-diphospho-N-acetylmuramoyl-(N-acetylglucosamine)-L-alanyl-D-glutaminyl-meso-2,6-diaminopimeloyl-D-alanyl-D-alanine in the cytosol. Undecaprenyl-diphospho-N-acetylmuramoyl-(N-acetylglucosamine)- (EC 6.3.1.2), encoded by CYAN7425_RS00425 and CYAN7425_RS08115.
- UDP-N-acetylglucosamine + MurAc(oyl-L-Ala-D-gamma-Glu-L-Lys-D-Ala-D-Ala)-diphospho- undecaprenol ⇌ UDP + Undecaprenyl-diphospho-N-acetylmuramoyl-(N-acetylglucosamine)-L-alanyl-gamma-D-glutamyl-L-lysyl-D-alanyl-D-alanine in the cytosol. UDP-N-acetyl-D-glucosamine:N-acetyl-alpha-D-muramyl(oyl-L-Ala-gamma-D-Glu-L-Lys-D-Ala-D-Ala)-diphosphoundecaprenol 4-beta-N-acetylglucosaminlytransferase (EC 2.4.1.227), encoded by CYAN7425_RS05215.
- ATP + NH3 + Undecaprenyl-diphospho-N-acetylmuramoyl-(N-acetylglucosamine)-L-alanyl-gamma-D-glutamyl-L-lysyl-D-alanyl-D-alanine → ADP + Phosphate + H+ + Undecaprenyl-diphospho-N-acetylmuramoyl-(N-acetylglucosamine)-L-alanyl-D-isoglutaminyl-L-lysyl-D-alanyl-D-alanine in the cytosol. Undecaprenyl-diphospho-N-acetylmuramoyl-(N-acetylglucosamine)-L-alanyl-gamma-D-glutamyl-L-lysyl-D-alanyl-D-alanine:ammonia ligase (ADP-forming) (EC 6.3.5.-), encoded by CYAN7425_RS08115 and CYAN7425_RS00425.

Genes: CYAN7425_RS05215, CYAN7425_RS18085, CYAN7425_RS08115, CYAN7425_RS00425, CYAN7425_RS16365